Galactose metabolism in Vibrio aquaticus

Class: Carbohydrate metabolism. Proteins placed by automatic annotation (unreviewed entries).

Member: UDP-glucose 4-epimerase (EC 5.1.3.2). Genes: galE (EJ063_00930, A0A3S0PQ61)
  UDP-alpha-D-glucose = UDP-alpha-D-galactose [RHEA:22168]
